Organism: Vreelandella salicampi. Proteins placed by automatic annotation (unreviewed entries).

Sub-pathway: prephenate from chorismate
Step 1 of 1: chorismate mutase (EC 5.4.99.5); prephenate dehydratase (EC 4.2.1.51). Genes: pheA (HZS81_11385, A0A7Z0RV47)
  chorismate = prephenate [RHEA:13897]
  prephenate + H(+) = 3-phenylpyruvate + CO2 + H2O [RHEA:21648]

Pathway: prephenate biosynthesis (metabolic intermediate biosynthesis) in Vreelandella salicampi.
